Phosphatidylethanolamine biosynthesis in Paraperlucidibaca baekdonensis

Class: Phospholipid metabolism. Proteins placed by automatic annotation (unreviewed entries).

Sub-pathway: phosphatidylethanolamine from CDP-diacylglycerol
Step 2 of 2: phosphatidylserine decarboxylase (EC 4.1.1.65). Genes: psd (DFR26_0601, A0A3E0HA30)
  a 1,2-diacyl-sn-glycero-3-phospho-L-serine + H(+) = a 1,2-diacyl-sn-glycero-3-phosphoethanolamine + CO2 [RHEA:20828]
